Protoheme biosynthesis in Polymorphum gilvum SL003B-26A1

Class: Porphyrin-containing compound metabolism. Proteins placed by automatic annotation (unreviewed entries).

Sub-pathway: protoheme from protoporphyrin-IX
Step 1 of 1: protoporphyrin ferrochelatase (EC 4.98.1.1); coproporphyrin ferrochelatase (EC 4.99.1.9). Genes: hemH (SL003B_0838, F2IWG9)
  heme b + 2 H(+) = protoporphyrin IX + Fe(2+) [RHEA:22584]
  Fe-coproporphyrin III + 2 H(+) = coproporphyrin III + Fe(2+) [RHEA:49572]
